Cysteine biosynthesis in Liberibacter crescens BT-1

Genome GCF_000325745.1 (Alphaproteobacteria); 2 of 8 orthologous groups present.

- CysE, Serine acetyltransferase (COG1045; EC 2.3.1.30): B488_RS02880 (WP_015273010.1, 243 aa)
- CysK, Cysteine synthase (COG0031; EC 2.5.1.47): B488_RS02875 (WP_015273009.1, 322 aa)
Not found in this genome: CysN (COG2895), MET3 (COG2046), CysC (COG0529), CysH (COG0175), CysJ (COG0369), CysI (COG0155)
